One subsystem of Hypericibacter-adhaerens (paromita98/RECONSTRUCTION-OF-GENOME-SCALE-METABOLIC-MODEL), a genome-scale metabolic model of Hypericibacter adhaerens: 6 reactions and 3 genes.

1. (R)-3-Hydroxytetradecanoly-[acyl-carrier-protein]:UDP-N-acetyl-glucosamine 3-O-(3-hydroxytetradecanoyl)transferase, EC 2.3.1.129
   UDP-N-acetylglucosamine + HMA -> UDP-3-O-(beta-hydroxymyristoyl)-N-acetylglucosamine + ACP  (cytosol)
   Genes: NZ_CP042582_1_2578558_2577824
   KEGG R04567; MetaNetX MNXR105028

2. UDP-3-O-[(3R)-3-hydroxymyristoyl]-N-acetylglucosamine amidohydrolase, EC 3.5.1.108
   H2O + UDP-3-O-(beta-hydroxymyristoyl)-N-acetylglucosamine <-> Acetate + UDP-3-O-(beta-hydroxymyristoyl)-D-glucosamine  (cytosol)
   Genes: NZ_CP042582_1_1267974_1267138
   KEGG R04587; MetaNetX MNXR105110

3. (3R)-3-hydroxymyristoyl-[acyl-carrier protein]:UDP-3-O-[(3R)-3-hydroxymyristoyl]-alpha-D-glucosamine N-acetyltransferase, EC 2.3.1.191
   UDP-3-O-(beta-hydroxymyristoyl)-D-glucosamine + HMA -> H+ + UDP-2,3-bis(3-hydroxytetradecanoyl)glucosamine + ACP  (cytosol)
   KEGG R04550; MetaNetX MNXR105007

4. UDP-2,3-bis[(3R)-3-hydroxymyristoyl]-alpha-D-glucosamine 2,3-bis[(3R)-3-hydroxymyristoyl]-beta-D-glucosaminyl 1-phosphate phosphohydrolase, EC 3.6.1.54
   H2O + UDP-2,3-bis(3-hydroxytetradecanoyl)glucosamine -> 2 H+ + UMP + Lipid X  (cytosol)
   KEGG R04549; MetaNetX MNXR105170

5. UDP-2,3-bis(3-hydroxytetradecanoyl)glucosamine:2,3-bis-(3-hydroxytetradecanoyl)-alpha-D-glucosaminyl-1-phosphate 2,3-bis(3-hydroxytetradecanoyl)-glucosaminyltransferase, EC 2.4.1.182
   UDP-2,3-bis(3-hydroxytetradecanoyl)glucosamine + Lipid X <-> UDP + Lipid A disaccharide  (cytosol)
   Genes: NZ_CP042582_1_2576899_2575874
   KEGG R04606; MetaNetX MNXR101119

6. ATP:2,3,2',3'-tetrakis(3-hydroxytetradecanoyl)-D-glucosaminyl-beta-D-1,6-glucosaminyl-alpha-phosphate 4-O'-phosphotransferase, EC 2.7.1.130
   ATP + Lipid A disaccharide -> H+ + ADP + Lipid IV(A)  (cytosol)
   KEGG R04657; MetaNetX MNXR104762

Genes: NZ_CP042582_1_1267974_1267138, NZ_CP042582_1_2576899_2575874, NZ_CP042582_1_2578558_2577824

Subsystem: lipid IVA biosynthesis